Riboflavin biosynthesis in Clostridium scatologenes

Class: Cofactor biosynthesis. Proteins placed by automatic annotation (unreviewed entries).

Sub-pathway: 2-hydroxy-3-oxobutyl phosphate from D-ribulose 5-phosphate
Step 1 of 1: 3,4-dihydroxy-2-butanone-4-phosphate synthase (EC 4.1.99.12); GTP cyclohydrolase II (EC 3.5.4.25). Genes: ribBA (CSCA_3475, A0A0E3MAE6)
  D-ribulose 5-phosphate = (2S)-2-hydroxy-3-oxobutyl phosphate + formate + H(+) [RHEA:18457]
  GTP + 4 H2O = 2,5-diamino-6-hydroxy-4-(5-phosphoribosylamino)-pyrimidine + formate + 2 phosphate + 3 H(+) [RHEA:23704]

Sub-pathway: 5-amino-6-(D-ribitylamino)uracil from GTP
Step 2 of 4: diaminohydroxyphosphoribosylaminopyrimidine deaminase (EC 3.5.4.26); 5-amino-6-(5-phosphoribosylamino)uracil reductase (EC 1.1.1.193). Genes: CSCA_3477 (A0A0E3K296)
  2,5-diamino-6-hydroxy-4-(5-phosphoribosylamino)-pyrimidine + H2O + H(+) = 5-amino-6-(5-phospho-D-ribosylamino)uracil + NH4(+) [RHEA:21868]
  5-amino-6-(5-phospho-D-ribitylamino)uracil + NADP(+) = 5-amino-6-(5-phospho-D-ribosylamino)uracil + NADPH + H(+) [RHEA:17845]

Sub-pathway: riboflavin from 2-hydroxy-3-oxobutyl phosphate and 5-amino-6-(D-ribitylamino)uracil
Step 1 of 2: 6,7-dimethyl-8-ribityllumazine synthase (EC 2.5.1.78). Genes: ribH (CSCA_3474, A0A0E3K2D8)
  (2S)-2-hydroxy-3-oxobutyl phosphate + 5-amino-6-(D-ribitylamino)uracil = 6,7-dimethyl-8-(1-D-ribityl)lumazine + phosphate + 2 H2O + H(+) [RHEA:26152]
